EMBL GEMs Kangiella koreensis DSM 16069: Citric Acid Cycle
Organism: Kangiella koreensis DSM 16069
11 reactions and 17 genes.
The model file names no subsystems; reactions are grouped by the subsystem or pathway that their identifiers have in BiGG, VMH, KEGG or MetaCyc, so a group may be only a fragment of its pathway.

1. Oxoglutarate dehydrogenase (dihydrolipoamide S-succinyltransferase), EC 2.3.1.61
   CoA + S Succinyldihydrolipoamide -> Succinyl-CoA + Dihydrolipoamide  (cytosol)
   Genes: WP_012801419.1 or WP_012801466.1

2. Succinyl-CoA synthetase (ADP-forming), EC 6.2.1.5
   ATP + CoA + Succinate <-> ADP + Phosphate + Succinyl-CoA  (cytosol)
   Genes: WP_012801464.1 and WP_012801465.1

3. Fumarase, EC 4.2.1.2
   Fumarate + H2O <-> L-Malate  (cytosol)
   Genes: WP_012800931.1 or WP_015780796.1

4. Malate dehydrogenase, EC 1.1.1.37
   L-Malate + NAD+ <-> H+ + NADH + Oxaloacetate  (cytosol)
   Genes: WP_015781434.1

5. Citrate synthase, EC 2.3.3.3
   Acetyl-CoA + H2O + Oxaloacetate -> Citrate + CoA + H+  (cytosol)
   Genes: WP_012801472.1

6. Aconitase, EC 4.2.1.3
   Citrate <-> Isocitrate  (cytosol)
   Genes: WP_012800982.1 or WP_015781219.1

7. Aconitase (half-reaction B, Isocitrate hydro-lyase), EC 4.2.1.3
   Cis-Aconitate + H2O <-> Isocitrate  (cytosol)
   Genes: WP_012800982.1 or WP_015781219.1

8. Isocitrate dehydrogenase (NADP), EC 1.1.1.42
   Isocitrate + NADP+ <-> 2-Oxoglutarate + CO2 + NADPH  (cytosol)
   Genes: WP_012801033.1

9. 2-Oxogluterate dehydrogenase, EC 2.3.1.61
   2-Oxoglutarate + CoA + NAD+ -> CO2 + NADH + Succinyl-CoA  (cytosol)
   Genes: WP_012800648.1 and WP_012801466.1 and WP_012801467.1

10. Aconitase (half-reaction A, Citrate hydro-lyase), EC 4.2.1.3
   Citrate <-> Cis-Aconitate + H2O  (cytosol)
   Genes: WP_012800982.1 or WP_015781219.1

11. Succinate dehydrogenase, EC 1.3.5.1
   FADH2 + Fumarate -> FAD + Succinate  (cytosol)
   Genes: WP_012801468.1 and WP_012801469.1 and WP_012801470.1 and WP_012801471.1